MapMan bin: Protein homeostasis > ubiquitin-proteasome system > ubiquitin-fold protein conjugation > Cullin-based ubiquitylation complexes > SKP1-CUL1-FBX (SCF) E3 ubiquitin ligase complexes > F-BOX substrate adaptor activities
Species: Acer truncatum
Database: MapMan bin assignment (PLAZA 5.0)
Identifier: 19.2.2.8.1.4
Parent bin: Protein homeostasis > ubiquitin-proteasome system > ubiquitin-fold protein conjugation > Cullin-based ubiquitylation complexes > SKP1-CUL1-FBX (SCF) E3 ubiquitin ligase complexes
Child terms with annotated genes: Protein homeostasis > ubiquitin-proteasome system > ubiquitin-fold protein conjugation > Cullin-based ubiquitylation complexes > SKP1-CUL1-FBX (SCF) E3 ubiquitin ligase complexes > F-BOX substrate adaptor activities > substrate adaptor (UFO) (2); Protein homeostasis > ubiquitin-proteasome system > ubiquitin-fold protein conjugation > Cullin-based ubiquitylation complexes > SKP1-CUL1-FBX (SCF) E3 ubiquitin ligase complexes > F-BOX substrate adaptor activities > substrate adaptor (EDL) (2); Protein homeostasis > ubiquitin-proteasome system > ubiquitin-fold protein conjugation > Cullin-based ubiquitylation complexes > SKP1-CUL1-FBX (SCF) E3 ubiquitin ligase complexes > F-BOX substrate adaptor activities > substrate adaptor (FBX) (66); Protein homeostasis > ubiquitin-proteasome system > ubiquitin-fold protein conjugation > Cullin-based ubiquitylation complexes > SKP1-CUL1-FBX (SCF) E3 ubiquitin ligase complexes > F-BOX substrate adaptor activities > substrate adaptor (RAE-like) (2)

Protein homeostasis > ubiquitin-proteasome system > ubiquitin-fold protein conjugation > Cullin-based ubiquitylation complexes > SKP1-CUL1-FBX (SCF) E3 ubiquitin ligase complexes > F-BOX substrate adaptor activities > substrate adaptor (UFO) (2):
Atru.chr10.318 Atru.chr10.348

Protein homeostasis > ubiquitin-proteasome system > ubiquitin-fold protein conjugation > Cullin-based ubiquitylation complexes > SKP1-CUL1-FBX (SCF) E3 ubiquitin ligase complexes > F-BOX substrate adaptor activities > substrate adaptor (EDL) (2):
- Atru.chr5.1364
- Atru.chr8.389

Protein homeostasis > ubiquitin-proteasome system > ubiquitin-fold protein conjugation > Cullin-based ubiquitylation complexes > SKP1-CUL1-FBX (SCF) E3 ubiquitin ligase complexes > F-BOX substrate adaptor activities > substrate adaptor (FBX) (66):
Atru.chr1.116, Atru.chr1.119, Atru.chr1.120, Atru.chr1.1395, Atru.chr1.2424, Atru.chr1.2426, Atru.chr1.2429, Atru.chr1.2430, Atru.chr1.2722, Atru.chr1.326, Atru.chr10.1166, Atru.chr10.2010, Atru.chr10.319, Atru.chr10.320, Atru.chr11.1487, Atru.chr12.1174, Atru.chr12.1378, Atru.chr13.1136, Atru.chr13.1218, Atru.chr13.1224, Atru.chr13.1237, Atru.chr13.1238, Atru.chr13.1239, Atru.chr13.1249, Atru.chr13.1252,
Atru.chr13.1253, Atru.chr13.1491, Atru.chr13.1648, Atru.chr13.749, Atru.chr13.750, Atru.chr2.2999, Atru.chr2.3294, Atru.chr2.3909, Atru.chr2.465, Atru.chr3.1699, Atru.chr3.1786, Atru.chr3.257, Atru.chr3.2805, Atru.chr3.288, Atru.chr3.300, Atru.chr3.3003, Atru.chr3.3109, Atru.chr3.3207, Atru.chr3.3209, Atru.chr3.3255, Atru.chr3.38, Atru.chr3.870, Atru.chr3.873, Atru.chr4.1261, Atru.chr4.13,
Atru.chr4.1517, Atru.chr4.3114, Atru.chr5.1570, Atru.chr5.2286, Atru.chr5.2290, Atru.chr5.3466, Atru.chr5.460, Atru.chr6.1324, Atru.chr6.1822, Atru.chr6.2482, Atru.chr6.646, Atru.chr8.1486, Atru.chr8.2626, Atru.chr8.423, Atru.chr8.608, Atru.chr9.2492

Protein homeostasis > ubiquitin-proteasome system > ubiquitin-fold protein conjugation > Cullin-based ubiquitylation complexes > SKP1-CUL1-FBX (SCF) E3 ubiquitin ligase complexes > F-BOX substrate adaptor activities > substrate adaptor (RAE-like) (2):
Atru.chr2.95 Atru.chr8.2351
